XMP biosynthesis via de novo pathway in Trypanosoma cruzi strain CL Brener

Class: Purine metabolism. Proteins placed by automatic annotation (unreviewed entries).

Sub-pathway: XMP from IMP
Step 1 of 1: IMP dehydrogenase (EC 1.1.1.205). Genes: Tc00.1047053507211.40 (Q4CUG6), GMPR (Tc00.1047053506519.130, Q4DFE7), Tc00.1047053511301.110 (Q4DM82), GMPR (Tc00.1047053508909.20, Q4E1M2)
  IMP + NAD(+) + H2O = XMP + NADH + H(+) [RHEA:11708]
